Phospholipid metabolism in Oryza glaberrima

Class: Lipid metabolism. Proteins placed by automatic annotation (unreviewed entries).

Other members. Genes: LOC127775828 (I1Q575)
